Valine, leucine and isoleucine degradation - Yersinia pestis CO92 (biovar Orientalis)
KEGG pathway ype00280
Organism: Yersinia pestis CO92 (biovar Orientalis) (Prokaryotes > Bacteria > Enterobacteria > Yersinia)
Genes are placed on KEGG's reference pathway by orthology. The organism may not use every step.
Class: Metabolism > Amino acid metabolism

## Reactions
* L-Leucine <=> 4-Methyl-2-oxopentanoate. L-Leucine + 2-Oxoglutarate <=> 4-Methyl-2-oxopentanoate + L-Glutamate (R01090, EC 2.6.1.42). Catalysed by branched-chain amino acid aminotransferase: ilvE (YPO3899).
* Enzyme N6-(dihydrolipoyl)lysine => Enzyme N6-(lipoyl)lysine. Enzyme N6-(dihydrolipoyl)lysine + NAD+ <=> Enzyme N6-(lipoyl)lysine + NADH + H+ (R07618, EC 1.8.1.4). Catalysed by dihydrolipoyl dehydrogenase: YPO3917, lpd (YPO3417).
* 2-Methylbut-2-enoyl-CoA => (2S,3S)-3-Hydroxy-2-methylbutanoyl-CoA. (2S,3S)-3-Hydroxy-2-methylbutanoyl-CoA <=> 2-Methylbut-2-enoyl-CoA + H2O (R04204, EC 4.2.1.17). Catalysed by 3-hydroxyacyl-CoA dehydrogenase / enoyl-CoA hydratase / 3-hydroxybutyryl-CoA epimerase: faoA (YPO2747); 3-hydroxyacyl-CoA dehydrogenase / enoyl-CoA hydratase / 3-hydroxybutyryl-CoA epimerase / enoyl-CoA isomerase: fadB (YPO3766).
* (2S,3S)-3-Hydroxy-2-methylbutanoyl-CoA <=> 2-Methylacetoacetyl-CoA. (2S,3S)-3-Hydroxy-2-methylbutanoyl-CoA + NAD+ <=> 2-Methylacetoacetyl-CoA + NADH + H+ (R04203, EC 1.1.1.35). Catalysed by 3-hydroxyacyl-CoA dehydrogenase / enoyl-CoA hydratase / 3-hydroxybutyryl-CoA epimerase: faoA; 3-hydroxyacyl-CoA dehydrogenase / enoyl-CoA hydratase / 3-hydroxybutyryl-CoA epimerase / enoyl-CoA isomerase: fadB.
* 2-Methylacetoacetyl-CoA => Propanoyl-CoA + Acetyl-CoA. Propanoyl-CoA + Acetyl-CoA <=> CoA + 2-Methylacetoacetyl-CoA (R00927, EC 2.3.1.16). Catalysed by acetyl-CoA acyltransferase: fadA (YPO3767), YPO2746.
* Acetyl-CoA <=> Acetoacetyl-CoA. 2 Acetyl-CoA <=> CoA + Acetoacetyl-CoA (R00238, EC 2.3.1.16). Catalysed by acetyl-CoA acyltransferase: fadA, YPO2746.
* Acetyl-CoA + Acetoacetyl-CoA => (S)-3-Hydroxy-3-methylglutaryl-CoA. (S)-3-Hydroxy-3-methylglutaryl-CoA + CoA <=> Acetyl-CoA + H2O + Acetoacetyl-CoA (R01978, EC 2.3.3.10). Catalysed by hydroxymethylglutaryl-CoA synthase: YPO1457.
* 2-Methylprop-2-enoyl-CoA => (S)-3-Hydroxyisobutyryl-CoA. 2-Methylprop-2-enoyl-CoA + H2O <=> (S)-3-Hydroxyisobutyryl-CoA (R04224, EC 4.2.1.17). Catalysed by 3-hydroxyacyl-CoA dehydrogenase / enoyl-CoA hydratase / 3-hydroxybutyryl-CoA epimerase: faoA; 3-hydroxyacyl-CoA dehydrogenase / enoyl-CoA hydratase / 3-hydroxybutyryl-CoA epimerase / enoyl-CoA isomerase: fadB.
* 3-Methylcrotonyl-CoA <=> 3-Hydroxyisovaleryl-CoA. 3-Hydroxyisovaleryl-CoA <=> 3-Methylcrotonyl-CoA + H2O (R04137, EC 4.2.1.17). Catalysed by 3-hydroxyacyl-CoA dehydrogenase / enoyl-CoA hydratase / 3-hydroxybutyryl-CoA epimerase: faoA; 3-hydroxyacyl-CoA dehydrogenase / enoyl-CoA hydratase / 3-hydroxybutyryl-CoA epimerase / enoyl-CoA isomerase: fadB.
* L-Valine <=> 3-Methyl-2-oxobutanoic acid. L-Valine + 2-Oxoglutarate <=> 3-Methyl-2-oxobutanoic acid + L-Glutamate (R01214, EC 2.6.1.42). Catalysed by branched-chain amino acid aminotransferase: ilvE.
* 2-Methyl-3-oxopropanoate => Propanoyl-CoA. 2-Methyl-3-oxopropanoate + CoA + NAD+ <=> Propanoyl-CoA + CO2 + NADH + H+ (R00922, EC 1.2.1.27). Catalysed by malonate-semialdehyde dehydrogenase (acetylating) / methylmalonate-semialdehyde dehydrogenase: YPO2577.
* L-Isoleucine <=> (S)-3-Methyl-2-oxopentanoic acid. L-Isoleucine + 2-Oxoglutarate <=> (S)-3-Methyl-2-oxopentanoic acid + L-Glutamate (R02199, EC 2.6.1.42). Catalysed by branched-chain amino acid aminotransferase: ilvE.

## Compounds on the reference map, across all species
Acetyl-CoA; Thiamin diphosphate; Succinyl-CoA; Propanoyl-CoA; L-Leucine; 3-Methyl-2-oxobutanoic acid; Acetoacetate; L-Valine; 4-Methyl-2-oxopentanoate; Acetoacetyl-CoA; 2-Methyl-3-oxopropanoate; (S)-3-Hydroxy-3-methylglutaryl-CoA; L-Isoleucine; 2-Methylpropanoyl-CoA; (S)-3-Methyl-2-oxopentanoic acid; (S)-Methylmalonyl-CoA; (R)-3-Amino-2-methylpropanoate; (R)-Methylmalonyl-CoA; Methylmalonate; 3-Methylbutanoyl-CoA; 3-Methylcrotonyl-CoA; 3-Methylglutaconyl-CoA; L-3-Aminoisobutanoate; 2-Methylacetoacetyl-CoA; 2-Methylbut-2-enoyl-CoA; 2-Methylprop-2-enoyl-CoA; (2S,3S)-3-Hydroxy-2-methylbutanoyl-CoA; Branched chain fatty acid; 3-Hydroxyisovaleryl-CoA; (S)-3-Hydroxyisobutyryl-CoA; (S)-3-Hydroxyisobutyrate; (S)-Methylmalonate semialdehyde; Enzyme N6-(lipoyl)lysine; Enzyme N6-(dihydrolipoyl)lysine; 3-Methyl-1-hydroxybutyl-ThPP; [Dihydrolipoyllysine-residue (2-methylpropanoyl)transferase] S-(3-methylbutanoyl)dihydrolipoyllysine; 2-Methyl-1-hydroxypropyl-ThPP; [Dihydrolipoyllysine-residue (2-methylpropanoyl)transferase] S-(2-methylpropanoyl)dihydrolipoyllysine; 2-Methyl-1-hydroxybutyl-ThPP; [Dihydrolipoyllysine-residue (2-methylpropanoyl)transferase] S-(2-methylbutanoyl)dihydrolipoyllysine; (S)-2-Methylbutanoyl-CoA; 3-Hydroxyisovalerate

## Related pathways
* Citrate cycle (TCA cycle); Pyrimidine metabolism; Valine, leucine and isoleucine biosynthesis; Propanoate metabolism; Terpenoid backbone biosynthesis
